EMBL GEMs Flaviramulus ichthyoenteri Th78: Glycine, serine, alanine, and threonine metabolism
Organism: Flaviramulus ichthyoenteri Th78
3 reactions and 2 genes.
The model file names no subsystems; reactions are grouped by the subsystem or pathway that their identifiers have in BiGG, VMH, KEGG or MetaCyc, so a group may be only a fragment of its pathway.

reaction | equation | compartment | EC | gene rule | PMID
Glycine C acetyltransferase  irreversible | L-2-Amino-3-oxobutanoate + Coenzyme A => Acetyl-CoA + Glycine | cytosol | 2.3.1.37 | WP_034042573.1 | -
L-allo-Threonine Aldolase | L-Allo-threonine => Acetaldehyde + Glycine | cytosol | 4.1.2.5 | WP_034040039.1 | -
Threonine aldolase | L-Threonine => Acetaldehyde + Glycine | cytosol | 4.1.2.5 | WP_034040039.1 | -

Genes: WP_034042573.1, WP_034040039.1